# RNA processing > RNA surveillance > mRNA deadenylation-dependent decay > exoribonuclease (SOV)

Organism: Selaginella moellendorffii
Source: MapMan bin assignment (PLAZA 5.0)

Genes assigned to this bin (1):
- SMO230G0006

Identifier: 16.4.2.7
Parent bin: RNA processing > RNA surveillance > mRNA deadenylation-dependent decay
